Propanoate degradation in Glycomyces buryatensis

Class: Organic acid metabolism. Proteins placed by automatic annotation (unreviewed entries).

Member: aconitate hydratase (EC 4.2.1.3). Genes: acnA (FAB82_10275, A0A4S8QK41)
  citrate = D-threo-isocitrate [RHEA:10336]
Member: 3-isopropylmalate dehydratase (EC 4.2.1.33). Genes: leuC (FAB82_16860, A0A4S8Q644)
  (2R,3S)-3-isopropylmalate = (2S)-2-isopropylmalate [RHEA:32287]
